# Cell adhesion molecules - Strigops habroptila (Kakapo)
KEGG pathway shab04514
Organism: Strigops habroptila (Kakapo) (Eukaryotes > Animals > Birds > Psittaciformes)
Projected from a reference pathway through KEGG orthologs, so not all of it need apply to this organism.
Class: Environmental Information Processing > Signaling molecules and interaction

Interactions and regulation (reference wiring, genes placed by orthology):
  Key: -> activation, -| inhibition, => induced expression, =| repressed expression, --- binding, -+- dissociation, ..> indirect effect, -/- lost interaction, ... state change.
  115601626 [CD58] -> CD2
  CLDN34 group (CLDN34, CLDN10, CLDN14, CLDN12, CLDN23, CLDN18, CLDN1, CLDN11, CLDN16, CLDN2, CLDN20, CLDN5, CLDN25, CLDN19, 115603041 [CLDN], 115603135 [CLDN], 115603136 [CLDN], 115603137 [CLDN], 115603999 [CLDN], 115604033 [CLDN], 115610962 [CLDN], 115611491 [CLDN], 115617521 [CLDN]) --- CLDN34 group
  OCLN --- OCLN
  NECTIN3 --- 115616340 [NECTIN1]
  CD80 -> CD28; CTLA4; 115600929 [PDL1]
  115601670 [CD86] -> CD28; CTLA4
  ICOSLG -> 115608845 [ICOS]; CD28; CTLA4
  VSIR -> IGSF11
  115600929 [PDL1] -> CD80
  115603445 [MHC1]/115603461 [MHC1] -> CD8B
  JAM2 --- JAM2; JAM3
  JAM3 --- JAM2; JAM3
  ESAM --- ESAM
  CDH5/115619244 [CDH5] --- CDH5/115619244 [CDH5]
  JAM3 --- ITGB2
  CDH2 -> CDH2
  L1CAM --- NCAM2/NCAM1; L1CAM
  NCAM2/NCAM1 --- NCAM2/NCAM1
  CADM1 --- CADM1
  NEGR1 --- NEGR1
  NFASC --- the complex of CNTNAP1 + CNTN1
  CNTN2 --- the complex of CNTNAP2 + CNTN2
  115616340 [NECTIN1] -> 115616340 [NECTIN1]
  115619277 [CDH1] -> 115619277 [CDH1]
  115618838 [MHC2]/115618851 [MHC2]/115618852 [MHC2] -> 115601645 [CD4]
  115600929 [PDL1] -> PDCD1
  CD40 --- CD40LG
  PECAM1 --- PECAM1
  CD99/CD99L2 --- CD99/CD99L2
  the complex of ITGA9 + ITGB1 -> VCAM1
  VCAM1 --- ITGA4
  JAM2 --- the complex of ITGB1 + ITGA4
  the complex of ITGB1 + ITGA4 -> VCAM1
  LRRC4C -> NTNG1
  LRRC4 -> NTNG2
  MPZ --- MPZ
  MAG --- MAG
  115619277 [CDH1] --- 115619277 [CDH1]
  CDH2 --- CDH2
  PDCD1LG2 -> PDCD1
  CD40LG -> CD40
  CD28 -> CD80
  115601626 [CD58] --- CD2
  JAM3 --- ITGB2
  115612349 [SELP] --- SELPLG
  SELPLG -> 115612349 [SELP]; SELE
  SELE --- GLG1/115619009 [GLG1]
  MADCAM1 --- ITGA4
  NRXN3/NRXN1/115602967 [NRXN] -> NLGN3/NLGN4X/NLGN1
  PTPRS --- SLITRK1 group (SLITRK1, SLITRK2, SLITRK5, SLITRK6)
  PTPRD --- SLITRK3
  the complex of ITGB2 + 115603007 [ITGAL] -> CD226
  PECAM1 -> PECAM1
  CNTN1 -> NRCAM
  NCAM2/NCAM1 -> NCAM2/NCAM1
  115602650 [CADM3] --- 115602650 [CADM3]
  PTPRM --- PTPRM
  NFASC --- the complex of CNTNAP1 + CNTN1
  PTPRC --- 115602881 [CD22]
  JAML --- CXADR
  L1CAM -> L1CAM
  CNTN2 --- CNTN2; L1CAM
  CNTN2 --- the complex of CNTNAP2 + CNTN2
  115615267 [CDH4] -> 115615267 [CDH4]
  CDH15 --- CDH15

Genes:
  CD40 (115615020): tumor necrosis factor receptor superfamily member 5 [K03160]
  CD40LG (115612769): tumor necrosis factor ligand superfamily member 5 [K03161]
  CD80 (115601699): T-lymphocyte activation antigen CD80 [K05412]
  115601670: T-lymphocyte activation antigen CD86-like [K05413]
  115619277: LOW QUALITY PROTEIN: cadherin-1-like [K05689]
  PTPRM (115604388): receptor-type tyrosine-protein phosphatase mu [K05693; EC 3.1.3.48]
  PTPRF (115611240): receptor-type tyrosine-protein phosphatase F [K05695; EC 3.1.3.48]
  115603007: integrin alpha-L-like [K05718]
  ITGB1 (115615651): integrin beta-1 [K05719]
  115616340: poliovirus receptor-related protein 1 [K06081]
  115603041: claudin-15-like isoform X1 [K06087]
  115603135: claudin-4-like [K06087]
  115603136: claudin-3-like [K06087]
  115603137: claudin-4-like [K06087]
  CLDN34 (115603925): claudin-34 [K06087]
  115603999: claudin-8-like [K06087]
  115604033: claudin-8-like [K06087]
  CLDN10 (115604180): claudin-10 isoform X1 [K06087]
  CLDN14 (115604407): claudin-14 [K06087]
  CLDN12 (115606041): claudin-12 [K06087]
  CLDN23 (115610553): claudin-23 [K06087]
  115610962: putative claudin-24 [K06087]
  115611491: claudin-15-like isoform X1 [K06087]
  CLDN18 (115611792): claudin-18 isoform X1 [K06087]
  CLDN1 (115611816): claudin-1 [K06087]
  CLDN11 (115611958): claudin-11 [K06087]
  CLDN16 (115612005): claudin-16 [K06087]
  CLDN2 (115613221): claudin-2 [K06087]
  CLDN20 (115613892): claudin-20 [K06087]
  CLDN5 (115614619): claudin-5 [K06087]
  CLDN25 (115616433): putative claudin-25 [K06087]
  CLDN19 (115617515): claudin-19 isoform X1 [K06087]
  115617521: claudin-16-like [K06087]
  OCLN (115618125): occludin [K06088]
  SDC1 (115609841): syndecan-1 [K06257]
  CD2 (115601554): T-cell surface antigen CD2 [K06449]
  115601645: T-cell surface glycoprotein CD4 [K06454]
  CD8B (115610539): T-cell surface glycoprotein CD8 beta chain [K06459]
  ITGB2 (115608455): integrin beta-2 [K06464]
  115602881: CD22 antigen [K06467]
  CD28 (115608412): CD28 antigen [K06470]
  PECAM1 (115616711): platelet/endothelial cell adhesion molecule [K06471]
  CD34 (115602332): CD34 antigen [K06474]
  PTPRC (115611199): receptor-type tyrosine-protein phosphatase C isoform X1 [K06478; EC 3.1.3.48]
  ITGA4 (115608332): integrin alpha-4 [K06483]
  ITGA6 (115609033): integrin alpha-6 isoform X1 [K06485]
  ITGAV (115607829): integrin alpha-V [K06487]
  NCAM2 (115604022): neural cell adhesion molecule [K06491]
  NCAM1 (115616262): neural cell adhesion molecule [K06491]
  115601626: CD58 antigen [K06492]
  SELE (115612000): selectin, endothelial cell [K06494]
  115612349: selectin, platelet [K06496]
  CD99 (115604532): CD99 antigen [K06520]
  CD99L2 (115612430): CD99 antigen [K06520]
  VCAM1 (115611953): vascular cell adhesion molecule 1 [K06527]
  CDH5 (115601398): cadherin 5, type 2, VE-cadherin [K06533]
  115619244: cadherin 5, type 2, VE-cadherin [K06533]
  CTLA4 (115608567): cytotoxic T-lymphocyte-associated protein 4 [K06538]
  SELPLG (115614468): selectin P ligand [K06544]
  ALCAM (115601514): activated leukocyte cell adhesion molecule [K06547]
  SIGLEC1 (115610754): sialoadhesin [K06548]
  L1CAM (115602851): L1 cell adhesion molecule [K06550]
  CD226 (115604978): CD226 antigen [K06567]
  ITGA8 (115612001): LOW QUALITY PROTEIN: integrin alpha-8 [K06584]
  ITGA9 (115613436): integrin alpha-9 isoform X1 [K06585]
  ITGB8 (115606719): integrin beta-8 isoform X1 [K06591]
  NECTIN3 (115601544): poliovirus receptor-related protein 3 [K06592]
  PDCD1LG2 (115601042): programmed cell death 1 ligand 2 [K06708]
  ICOSLG (115603764): inducible T-cell co-stimulator ligand [K06710]
  115608845: inducible T-cell co-stimulator [K06713]
  JAM2 (115603256): junctional adhesion molecule 2 [K06735]
  CDH2 (115612427): cadherin-2 isoform X1 [K06736]
  PDCD1 (115612334): programmed cell death protein 1 [K06744]
  115600929: programmed cell death 1 ligand 1 [K06745]
  CD276 (115613119): immune costimulatory protein B7-H3 [K06746]
  115603445: class I histocompatibility antigen, F10 alpha chain-like [K06751]
  115603461: class I histocompatibility antigen, F10 alpha chain-like [K06751]
  115618838: class II histocompatibility antigen, M beta 1 chain-like [K06752]
  115618851: class II histocompatibility antigen, B-L beta chain-like [K06752]
  115618852: HLA class II histocompatibility antigen, DR alpha chain-like [K06752]
  NRCAM (115605188): neuronal cell adhesion molecule [K06756]
  NFASC (115602336): neurofascin [K06757]
  CNTN1 (115605239): contactin 1 [K06759]
  CNTN2 (115602307): contactin 2 [K06760]
  NEO1 (115612706): neogenin [K06766]
  MPZ (115602675): myelin protein zero [K06770]
  MAG (115603153): myelin associated glycoprotein [K06771]
  NEGR1 (115611323): neuronal growth regulator 1 [K06775]
  PTPRD (115619617): receptor-type tyrosine-protein phosphatase delta [K06777; EC 3.1.3.48]
  PTPRS (115618145): receptor-type tyrosine-protein phosphatase S [K06778; EC 3.1.3.48]
  MADCAM1 (115618312): mucosal vascular addressin cell adhesion molecule 1 [K06779]
  115602650: cell adhesion molecule 3 [K06780]
  CADM1 (115616280): cell adhesion molecule 1 [K06781]
  JAM3 (115616334): junctional adhesion molecule 3 [K06785]
  ESAM (115616287): endothelial cell adhesion molecule [K06787]
  CXADR (115603840): coxsackievirus and adenovirus receptor [K06788]
  IGSF11 (115601629): immunoglobulin superfamily, member 11 [K06791]
  VCAN (115619663): versican core protein isoform X1 [K06793]
  115615267: cadherin 4, type 1, R-cadherin [K06797]
  CDH15 (115619557): cadherin 15, M-cadherin [K06809]
  115619009: Golgi apparatus protein 1 [K06816]
  GLG1 (115619515): Golgi apparatus protein 1 [K06816]
  115602967: neurexin [K07377]
  NRXN3 (115607227): neurexin [K07377]
  NRXN1 (115613533): neurexin [K07377]
  NLGN3 (115603082): neuroligin [K07378]
  NLGN4X (115603865): neuroligin [K07378]
  NLGN1 (115611787): neuroligin [K07378]
  CNTNAP1 (115617624): contactin associated protein 1 [K07379]
  CNTNAP2 (115617739): contactin associated protein-like 2 [K07380]
  NTNG1 (115611952): netrin-G1 [K07522]
  LRRC4C (115606917): netrin-G1 ligand [K07523]
  SDC2 (115612684): syndecan-2 [K16336]
  SDC3 (115615471): syndecan-3 [K16337]
  SDC4 (115614980): syndecan-4 [K16338]
  LRRC4 (115601734): netrin-G2 ligand [K16351]
  NTNG2 (115617170): netrin-G2 [K16359]
  VSIR (115608992): V-type immunoglobulin domain-containing suppressor of T-cell activation [K23268]
  SLITRK1 (115604025): SLIT and NTRK-like protein 1 [K25832]
  SLITRK2 (115612839): SLIT and NTRK-like protein 2 [K25833]
  SLITRK3 (115611960): SLIT and NTRK-like protein 3 [K25834]
  SLITRK5 (115604056): SLIT and NTRK-like protein 5 [K25836]
  SLITRK6 (115604333): SLIT and NTRK-like protein 6 [K25837]
  JAML (115616376): junctional adhesion molecule-like [K28137]
